A KEGG organism pathway
Organism: Amycolatopsis japonica (Prokaryotes > Bacteria > Actinomycetota > Amycolatopsis)
Projected from a reference pathway through KEGG orthologs, so not all of it need apply to this organism.

Reactions
cis-4-Hydroxy-D-proline => 1-Pyrroline-4-hydroxy-2-carboxylate. cis-4-Hydroxy-D-proline + Acceptor <=> 1-Pyrroline-4-hydroxy-2-carboxylate + Reduced acceptor (R11428, EC 1.5.99.-). Catalysed by D-hydroxyproline dehydrogenase subunit alpha: AJAP_21040.
1-Pyrroline-4-hydroxy-2-carboxylate => 2,5-Dioxopentanoate. 1-Pyrroline-4-hydroxy-2-carboxylate + H2O <=> 2,5-Dioxopentanoate + Ammonia (R02280, EC 3.5.4.22). Catalysed by 1-pyrroline-4-hydroxy-2-carboxylate deaminase: AJAP_21035.
cis-4-Hydroxy-D-proline => 1-Pyrroline-4-hydroxy-2-carboxylate. cis-4-Hydroxy-D-proline + Oxygen <=> 1-Pyrroline-4-hydroxy-2-carboxylate + Hydrogen peroxide (R04221, EC 1.4.3.3). Catalysed by D-amino-acid oxidase: AJAP_25505.
D-Arginine => D-Ornithine. D-Arginine + H2O <=> D-Ornithine + Urea (R02458, EC 3.5.3.10). Catalysed by guanidinobutyrase / D-arginase: gbh (AJAP_25780).
D-Ornithine => 5-Amino-2-oxopentanoic acid. D-Ornithine + H2O + Oxygen <=> 5-Amino-2-oxopentanoic acid + Ammonia + Hydrogen peroxide (R02457, EC 1.4.3.3). Catalysed by D-amino-acid oxidase: AJAP_25505.
D-Arginine => 5-Guanidino-2-oxopentanoate. D-Arginine + H2O + Oxygen <=> 5-Guanidino-2-oxopentanoate + Ammonia + Hydrogen peroxide (R02923, EC 1.4.3.3). Catalysed by D-amino-acid oxidase: AJAP_25505.
L-Arginine <=> D-Arginine (R00567, EC 5.1.1.10). Catalysed by amino-acid racemase: AJAP_06510.
L-Alanine <=> D-Alanine (R00401, EC 5.1.1.1). Catalysed by alanine racemase: alr (AJAP_35990).
D-Alanine => D-Alanyl-D-alanine. ATP + 2 D-Alanine <=> ADP + Orthophosphate + D-Alanyl-D-alanine (R01150, EC 6.3.2.4). Catalysed by D-alanine-D-alanine ligase: ddl (AJAP_42275).
L-Glutamine <=> D-Glutamine (R00579, EC 5.1.1.10). Catalysed by amino-acid racemase: AJAP_06510.
D-Glutamine => D-Glutamate. D-Glutamine + H2O <=> D-Glutamate + Ammonia (R01579, EC 3.5.1.2). Catalysed by glutaminase: glsA (AJAP_13490); phosphoribosylformylglycinamidine synthase subunit PurQ / glutaminase: purQ (AJAP_40645).
D-Glutamate => UDP-N-acetylmuramoyl-L-alanyl-D-glutamate. ATP + UDP-N-acetylmuramoyl-L-alanine + D-Glutamate <=> ADP + Orthophosphate + UDP-N-acetylmuramoyl-L-alanyl-D-glutamate (R02783, EC 6.3.2.9). Catalysed by UDP-N-acetylmuramoylalanine--D-glutamate ligase: murD (AJAP_27365).
N-Acetyl-D-glutamate <=> N-Acetyl-L-glutamate (R13097, EC 5.1.1.25). Catalysed by L-Ala-D/L-Glu epimerase / N-acetyl-D-glutamate racemase: AJAP_19260.
L-Glutamate <=> D-Glutamate (R00260, EC 5.1.1.3). Catalysed by glutamate racemase: murI (AJAP_06525).
L-Serine <=> D-Serine (R00589, EC 5.1.1.10). Catalysed by amino-acid racemase: AJAP_06510.
L-Ornithine <=> D-Ornithine (R00672, EC 5.1.1.10). Catalysed by amino-acid racemase: AJAP_06510.
D-Phenylalanine => Phenylpyruvate. D-Phenylalanine + H2O + Quinone <=> Phenylpyruvate + Ammonia + Hydroquinone (R01374, EC 1.4.5.1). Catalysed by D-amino-acid dehydrogenase: AJAP_18870.
L-Cysteine <=> D-Cysteine (R00903, EC 5.1.1.10). Catalysed by amino-acid racemase: AJAP_06510.
L-Proline <=> D-Proline (R01255, EC 5.1.1.4). Catalysed by proline racemase: AJAP_18840, AJAP_21030.
D-Proline => 1-Pyrroline-2-carboxylate. D-Proline + Oxygen <=> 1-Pyrroline-2-carboxylate + Hydrogen peroxide (R02894, EC 1.4.3.3). Catalysed by D-amino-acid oxidase: AJAP_25505.
LL-2,6-Diaminoheptanedioate <=> meso-2,6-Diaminoheptanedioate (R02735, EC 5.1.1.7). Catalysed by diaminopimelate epimerase: dapF (AJAP_27065).
meso-2,6-Diaminoheptanedioate => L-Lysine. meso-2,6-Diaminoheptanedioate <=> L-Lysine + CO2 (R00451, EC 4.1.1.20). Catalysed by diaminopimelate decarboxylase: lysA (AJAP_06020), AJAP_08430, lysA2 (AJAP_40325).
L-Lysine <=> D-Lysine (R00460, EC 5.1.1.10). Catalysed by amino-acid racemase: AJAP_06510.

The pathway described above: D-Amino acid metabolism - Amycolatopsis japonica
KEGG pathway aja00470
Class: Metabolism > Metabolism of other amino acids
